tyrosine degradation IV (to 4-methylphenol)

Organism: Escherichia coli Nissle 1917
Source: ECOL316435-WGSCyc 22.0 (computationally predicted pathway/genome database)

Identifier: PWY-7514
Pathway class: L-tyrosine Degradation
Evidence: computational

Steps:
1. L-tyrosine + 2-oxoglutarate <=> 4-hydroxyphenylpyruvate + L-glutamate (EC 2.6.1.5; TYROSINE-AMINOTRANSFERASE-RXN)
   no enzyme is linked to this step in the database
2. 2 H+ + 4-hydroxyphenylpyruvate + oxygen => 4-hydroxyphenylacetate + CO2 + H2O (EC 1.2.3.13; 1.2.3.13-RXN)
   no enzyme is linked to this step in the database
3. H+ + 4-hydroxyphenylacetate => 4-methylphenol + CO2 (EC 4.1.1.83; 4.1.1.83-RXN)
   no enzyme is linked to this step in the database

Genes (1): GNBM-3801
